Pectin degradation in Micromonospora haikouensis

Class: Glycan metabolism. Proteins placed by automatic annotation (unreviewed entries).

Sub-pathway: 2-dehydro-3-deoxy-D-gluconate from pectin
Step 1 of 5: pectinesterase (EC 3.1.1.11). Genes: TK50_14315 (A0A0D0X6Y3)
  [(1->4)-alpha-D-galacturonosyl methyl ester](n) + n H2O = [(1->4)-alpha-D-galacturonosyl](n) + n methanol + n H(+) [RHEA:22380]
